S-adenosylmethioninamine biosynthesis in Hydatigera taeniaeformis

Class: Amine and polyamine biosynthesis. Proteins placed by automatic annotation (unreviewed entries).

Sub-pathway: S-adenosylmethioninamine from S-adenosyl-L-methionine
Step 1 of 1: adenosylmethionine decarboxylase (EC 4.1.1.50). Genes: TTAC_LOCUS6063 (A0A0R3WZ77)
  S-adenosyl-L-methionine + H(+) = S-adenosyl 3-(methylsulfanyl)propylamine + CO2 [RHEA:15981]
